Organism: Pedobacter cryophilus. Proteins placed by automatic annotation (unreviewed entries).

Other members. Genes: efp (FA046_03275, A0A4U1C5L0)

Pathway: polypeptide chain elongation (protein biosynthesis) in Pedobacter cryophilus.
